Toluene degradation - Hyphobacterium sp. CCMP332
KEGG pathway hyt00623
Organism: Hyphobacterium sp. CCMP332 (Prokaryotes > Bacteria > Alphaproteobacteria > Hyphobacterium)
Genes are placed on KEGG's reference pathway by orthology. The organism may not use every step.
Class: Metabolism > Xenobiotics biodegradation and metabolism

## Reactions
3-Chloro-2-methyldienelactone => 3-Chloro-2-methylmaleylacetate. 3-Chloro-2-methyldienelactone + H2O <=> 3-Chloro-2-methylmaleylacetate (R09220, EC 3.1.1.45). Catalysed by carboxymethylenebutenolidase: HXX25_11595, HXX25_11770, HXX25_11820.
2-Chloro-5-methyl-cis-dienelactone => 2-Chloro-5-methylmaleylacetate. 2-Chloro-5-methyl-cis-dienelactone + H2O <=> 2-Chloro-5-methylmaleylacetate (R09222, EC 3.1.1.45). Catalysed by carboxymethylenebutenolidase: HXX25_11595, HXX25_11770, HXX25_11820.
